One subsystem of 283686.18 (emmamglass/ProbioticsAndWomensHealth), a genome-scale metabolic model of Kosakonia radicincitans: 4 reactions and 5 genes.
The model file names no subsystems; reactions are grouped by the subsystem or pathway that their identifiers have in BiGG, VMH, KEGG or MetaCyc, so a group may be only a fragment of its pathway.
Identifiers like krd:A3780_07505 are KEGG genes, often of other species, which seem to stand in for this genome's matching genes.

- Trinitrotoluene + 2 NADPH + 2 H+ ⇌ 4-Hydroxylamino-2,6-dinitrotoluene + H2O + 2 NADP in the cytosol. rxn07804 (EC 1.-.-.-), encoded by krd:A3780_07505 or krd:A3780_09780 or krd:A3780_24435 or care:LT85_0244.
- 2 NADH + 2 H+ + Trinitrotoluene ⇌ H2O + 2 NAD + 4-Hydroxylamino-2,6-dinitrotoluene in the cytosol. rxn07807 (EC 1.-.-.-), encoded by krd:A3780_07505 or krd:A3780_09780 or krd:A3780_24435 or care:LT85_0244.
- 2 NADH + 2 H+ + Trinitrotoluene ⇌ 2-Hydroxylamino-4,6-dinitrotoluene + H2O + 2 NAD in the cytosol. rxn07832 (EC 1.-.-.-), encoded by krd:A3780_07505 or krd:A3780_09780 or krd:A3780_24435 or care:LT85_0244.
- 2,4-Diamino-6-nitrotoluene + Acetyl-CoA → 4-Acetamido-2-amino-6-nitrotoluene + CoA in the cytosol. acetyl-CoA:2,4-diamino-6-nitrotoluene N-acetyltransferase (EC 2.3.1.5), encoded by mavi:RC58_16695.

Subsystem: Nitrotoluene degradation